ZNF749: predicted functional interactions
Reactome functional interaction network. Organism: Homo sapiens.

- ZNF749 has a predicted functional interaction (classifier score) with SCRT1 (0.89), SP5 (0.89), VEZF1 (0.89), YY2 (0.89), ZBTB11 (0.89), ZBTB3 (0.89), ZBTB40 (0.89), ZBTB41 (0.89), ZBTB42 (0.89), ZBTB47 (0.89), ZKSCAN8 (0.89), ZNF100 (0.89), ZNF101 (0.89), ZNF114 (0.89), ZNF14 (0.89), ZNF141 (0.89), ZNF142 (0.88), ZNF180 (0.89), ZNF195 (0.89), ZNF213 (0.89), ZNF236 (0.89), ZNF253 (0.89), ZNF254 (0.89), ZNF257 (0.89), ZNF264 (0.88), ZNF273 (0.89), ZNF275 (0.89), ZNF286A (0.89), ZNF287 (0.89), ZNF32 (0.89), ZNF322 (0.89), ZNF331 (0.89), ZNF358 (0.89), ZNF383 (0.89), ZNF391 (0.89), ZNF396 (0.89), ZNF408 (0.89), ZNF429 (0.88), ZNF430 (0.89), ZNF433 (0.89), ZNF44 (0.89), ZNF441 (0.89), ZNF442 (0.89), ZNF443 (0.89), ZNF45 (0.89), ZNF460 (0.89), ZNF479 (0.89), ZNF486 (0.89), ZNF492 (0.89), ZNF500 (0.89), ZNF502 (0.89), ZNF506 (0.89), ZNF517 (0.89), ZNF519 (0.89), ZNF543 (0.89), ZNF562 (0.89), ZNF563 (0.89), ZNF57 (0.89), ZNF575 (0.89), ZNF597 (0.89), ZNF621 (0.89), ZNF625 (0.89), ZNF626 (0.89), ZNF627 (0.89), ZNF628 (0.89), ZNF652 (0.89), ZNF660 (0.89), ZNF664 (0.89), ZNF671 (0.88), ZNF676 (0.89), ZNF679 (0.89), ZNF680 (0.89), ZNF681 (0.89), ZNF682 (0.89), ZNF692 (0.89), ZNF696 (0.89), ZNF697 (0.89), ZNF700 (0.89), ZNF707 (0.89), ZNF709 (0.89), ZNF713 (0.89), ZNF714 (0.89), ZNF716 (0.89), ZNF718 (0.89), ZNF730 (0.89), ZNF732 (0.89), ZNF736 (0.89), ZNF737 (0.88), ZNF79 (0.89), ZNF791 (0.89), ZNF799 (0.89), ZNF823 (0.89), ZNF829 (0.88), ZNF844 (0.89), ZNF878 (0.89), ZNF883 (0.89), ZNF98 (0.88), ZSCAN23 (0.89), ZSCAN25 (0.89), ZSCAN30 (0.89), ZSCAN31 (0.89), ZSCAN4 (0.89).